# Lipid metabolism > lipid degradation > triacylglycerol lipase activities > diacyl-/triacylglycerol lipase activities

Organism: Beta vulgaris
Source: MapMan bin assignment (PLAZA 5.0)

Lipid metabolism > lipid degradation > triacylglycerol lipase activities > diacyl-/triacylglycerol lipase activities > lipase (Patatin/SDP) (1):
EL10Ac3g07180

Lipid metabolism > lipid degradation > triacylglycerol lipase activities > diacyl-/triacylglycerol lipase activities > lipase (LIP) (2):
EL10Ac9g22267, EL10Ac9g22820

Lipid metabolism > lipid degradation > triacylglycerol lipase activities > diacyl-/triacylglycerol lipase activities > lipase (OBL) (5):
EL10Ac8g18902, EL10Ac7g18242, EL10Ac6g15739, EL10Ac8g20465, EL10Ac6g15737

Lipid metabolism > lipid degradation > triacylglycerol lipase activities > diacyl-/triacylglycerol lipase activities > lipase (ATGL) (1):
EL10Ac6g15372

Identifier: 5.7.1.2
Parent bin: Lipid metabolism > lipid degradation > triacylglycerol lipase activities
Child terms with annotated genes: Lipid metabolism > lipid degradation > triacylglycerol lipase activities > diacyl-/triacylglycerol lipase activities > lipase (Patatin/SDP) (1); Lipid metabolism > lipid degradation > triacylglycerol lipase activities > diacyl-/triacylglycerol lipase activities > lipase (LIP) (2); Lipid metabolism > lipid degradation > triacylglycerol lipase activities > diacyl-/triacylglycerol lipase activities > lipase (OBL) (5); Lipid metabolism > lipid degradation > triacylglycerol lipase activities > diacyl-/triacylglycerol lipase activities > lipase (ATGL) (1)
